Organism: Nitrosomonas ureae. Proteins placed by automatic annotation (unreviewed entries).

Other members. Genes: opgH (SAMN05216406_10833, A0A1H2E2F3), opgG (SAMN05216406_10834, A0A1H2E2G3)

Pathway: osmoregulated periplasmic glucan (OPG) biosynthesis (glycan metabolism) in Nitrosomonas ureae.
